Path2Models BMID000000142009: Folate biosynthesis
Organism: Aeropyrum pernix (strain ATCC 700893 / DSM 11879 / JCM 9820 / NBRC 100138 / K1)
5 reactions and 5 genes.
The model assigns no subsystems; reactions are grouped by the KEGG pathway of their KEGG reaction, so a group may be only a fragment of its pathway. Arrows are two-way because the pipeline did not curate directions.

- H2O + GTP <=> diphosphate(3-) + cyclic pyranopterin monophosphate hydrate in the intracellular. GTP 8,9-lyase (cyclic pyranopterin monophosphate-forming) (EC 4.1.99.18), encoded by APE_0478_1 or APE_1350_1.
- cyclic pyranopterin monophosphate hydrate + 2 a sulfur acceptor <=> Molybdopterin in the intracellular. R09395, encoded by APE_RS02255.
- H(+) + H2O + 7-cyano-7-deazaguanine + ADP + phosphate <=> NH4(+) + ATP + 7-carboxy-7-deazaguanine in the intracellular. 7-carboxy-7-carbaguanine:ammonia ligase (ADP-forming) (EC 6.3.4.20), encoded by APE_1470_1.
- H(+) + pyruvate + 4-aminobenzoate <=> 4-amino-4-deoxychorismate(1-) in the intracellular. 4-amino-4-deoxychorismate pyruvate-lyase (EC 4.1.3.38), no gene assigned.
- chorismate(2-) + L-glutamine zwitterion <=> 4-amino-4-deoxychorismate(1-) + L-glutamate in the intracellular. chorismate:L-glutamine aminotransferase (EC 2.6.1.85), encoded by MetaCyc_GJD6_177_MONOMER.